Entner-Doudoroff pathway in Citrobacter arsenatis

Class: Carbohydrate metabolism. Proteins placed by automatic annotation (unreviewed entries).

Member: phosphogluconate dehydratase (EC 4.2.1.12). Genes: edd (E1B03_15950, A0A4P6WS69)
  6-phospho-D-gluconate = 2-dehydro-3-deoxy-6-phospho-D-gluconate + H2O [RHEA:17277]
